# IgSF CAM signaling - Astyanax mexicanus (Mexican tetra) (part 1 of 2)
KEGG pathway amex04517
Organism: Astyanax mexicanus (Mexican tetra) (Eukaryotes > Animals > Fishes > Characiformes)
Derived from the reference map by orthology, which does not show that the pathway is active here.

Interactions and regulation (reference wiring, genes placed by orthology):
nrcama/103024007 [NRCAM] binds nrcama/103024007 [NRCAM].
nrcama/103024007 [NRCAM] activates the complex of nrp2a/nrp2b + plxna1a group (plxna1a, plxna1b, plxna2, plxna4, plxna3, 103030382 [PLXNA]), ank2b group (ank2b, ank2a, ank3a, ank3b), ezra and kcnq2a/kcnq2b/kcnq3.
ank2b group binds sptbn5 group (sptbn5, sptbn1, sptbn4, sptbn4a, sptan1, sptbn2, 103033421 [SPTBN1_4_5], 111189875 [SPTBN1_4_5]).
ezra binds actb2/actb1.
f11r.1 binds f11r.1.
f11r.1 activates afdna/103046279 [AF6], rapgef2b/rapgef2a/103043076 [RAPGEF6], the complex of pard3ab/pard3aa + pard6gb group (pard6gb, pard6b, pard6a, pard6ga) + prkci and tjp1a group (tjp1a, tjp1b, tjp2a, 103035951 [TJP2]).
rapgef2b/rapgef2a/103043076 [RAPGEF6] activates rap1ab/rap1aa/rap1b.
afdna/103046279 [AF6] activates rap1ab/rap1aa/rap1b.
nfascb/nfasca binds nrcama/103024007 [NRCAM].
cntn1a/cntn1b/cntn2 binds nrcama/103024007 [NRCAM].
gldn binds nrcama/103024007 [NRCAM].
ntn1a group (ntn1a, ntn5, ntn1b, 125797555 [NTN1], 125797556 [NTN1]) binds dcc.
dcc activates ptk2ab/ptk2aa, nck1b, pak1 and plcg1/plcg2.
ptk2ab/ptk2aa activates fynb group (fynb, fyna, src, 103042998 [SRC], 107197607 [SRC]).
fynb group activates rhoab group (rhoab, rhoaa, rhocb, rhoca, 103029431 [RHOA]).
plcg1/plcg2 activates D-myo-Inositol 1,4,5-trisphosphate.
pak1 activates cdc42l2 group (cdc42l2, cdc42, cdc42l, 103039613 [CDC42]) and rac1a group (rac1a, rac1b, 103023232 [RAC1], 111192980 [RAC1], 111194918 [RAC1]).
nck1b activates cdc42l2 group and rac1a group.
ntn1a group binds the complex of unc5da group (unc5da, unc5db, unc5b, unc5cb, unc5a) + dcc.
The complex of unc5da group + dcc activates ptpn11a/ptpn11b.
src/103042998 [SRC]/107197607 [SRC] activates the complex of unc5da group + dcc by phosphorylation.
ptk2ab/ptk2aa activates the complex of unc5da group + dcc by phosphorylation.
itga5/itgb3b/itgb3a binds f11r.1.
itgb2 binds f11r.1.
jam2a group (jam2a, jam2b, jam3a, jam3b) binds jam2a/jam2b.
jam2a/jam2b activates the complex of pard3ab/pard3aa + pard6gb group + prkci and tjp1a group.
itga4/itgb1a/103030260 [ITGB1] binds jam2a/jam2b.
jam2a group binds jam3a/jam3b.
jam3a/jam3b activates the complex of pard3ab/pard3aa + pard6gb group + prkci and tjp1a group.
vsig8a/vsig8b/cxadr binds jam3a/jam3b.
itgb2/103046566 [ITGAM] binds jam3a/jam3b.
l1camb/l1cama binds l1camb/l1cama.
l1camb/l1cama activates kdr, fgfr1a/103022888 [FGFR1], the complex of nrp1b/nrp1a + plxna1a group, ank2b group, ezra and map2.
map2 binds tuba5 group (tuba5, tuba8l2, tuba1a, tubb4ba, tubb2b, tubb4bl, tubb5, tubb6, tubb1, tubb3, tubb4bb, 103033696 [TUBA], 103034236 [TUBA], 103034569 [TUBA], 103037973 [TUBA], 103038315 [TUBA], 103038622 [TUBA], 103038928 [TUBA], 103041851 [TUBA], 103046666 [TUBA], 111194075 [TUBA], 111195381 [TUBA], 111195382 [TUBA], 125785677 [TUBA], zgc:65894, 103041736 [TUBB]).
cntn1a/cntn1b/cntn2 binds l1camb/l1cama.
gldn binds nfascb/nfasca.
nfascb/nfasca activates ank2b group, ezra and scn8aa/scn8ab.
slit1a/slit2 binds robo1 group (robo1, robo2, 103038694 [ROBO1], 103037096 [ROBO2]).
robo1 group activates srgap1b group (srgap1b, srgap3, srgap2, arhgap4b, srgap1a) and abl1.
robo1 group inhibits akt2 group (akt2, akt3a, akt3b, akt1, 103026930 [AKT]).
abl1 inhibits ctnnb1/103034575 [CTNNB1] by phosphorylation.
ctnnb1/103034575 [CTNNB1] binds cdh2/103027885 [CDH2].
srgap1b group inhibits cdc42l2 group and rhoab group.
akt2 group inhibits gsk3ba/gsk3bb by phosphorylation.
gsk3ba/gsk3bb inhibits ctnnb1/103034575 [CTNNB1] by phosphorylation.
robo3/zgc:77784 activates robo1 group.
itgb2 binds jam3a/jam3b.
itga5/itgb3b/itgb3a binds jam3a/jam3b.
igsf5a binds igsf5a.
igsf5a activates magi1a/magi1b.
jam3a/jam3b binds vsig8a/vsig8b/cxadr.
vsig8a/vsig8b/cxadr activates tjp1a/tjp1b, 103041669 [MPDZ]/si:dkey-92j12.5, magi1a/magi1b and 103043076 [RAPGEF6].
magi1a/magi1b activates rap1ab/rap1aa/rap1b.
103043076 [RAPGEF6] activates rap1ab/rap1aa/rap1b.
vsig8a/vsig8b/cxadr binds vsig8a/vsig8b/cxadr.
nrcama/103024007 [NRCAM] binds nfascb/nfasca.
The complex of cntnap1 + cntn1a/cntn1b binds nfascb/nfasca.
slit2 binds robo2/103037096 [ROBO2].
robo2/103037096 [ROBO2] inhibits nck1b.
robo2/103037096 [ROBO2] activates srgap1b group.
srgap1b group inhibits the complex of myh11a group (myh11a, myh9a, myh10, 103030665 [MYH9s]) + myl12.1 group (myl12.1, myl9a, myl9b, myl6, 103037289 [MYL12], zgc:153867).
nck1b activates the complex of wasla group (wasla, waslb, si:dkey-197j19.6, 111196764 [WASL]) + pak4 group (pak4, pak6b, pak6, pak1, pak2b, pak2a, pak5, 103043289 [PAK3]).
The complex of wasla group + pak4 group activates actb2/actb1.
nphs1 activates nck1b.
esama/esamb binds esama/esamb.
esama/esamb activates magi1a/magi1b.
clmpb/clmpa binds clmpb/clmpa.
clmpb/clmpa activates tjp1a/tjp1b.
cntn1a/cntn1b binds cntn1a/cntn1b.
cntn1a/cntn1b activates epb41l3a group (epb41l3a, epb41l3b, epb41l2, 103021633 [EPB41L1_2_3], si:dkey-178k16.1) and fynb/fyna.
epb41l3a group binds sptan1/sptbn2.
nfascb/nfasca binds cntn1a/cntn1b.
l1camb/l1cama binds cntn1a/cntn1b.
nrcama/103024007 [NRCAM] binds cntn1a/cntn1b.
ptprz1a binds cntn1a/cntn1b.
cntn2 binds cntn2.
cntn2 activates epb41l3a group, kcna1b group (kcna1b, kcna1a, kcna4, 103046217 [KCNA6]) and lyn/103046993 [LYN].
cntnap1 activates cntn1a/cntn1b.
slit2 binds the complex of robo1/103038694 [ROBO1] + robo4.
The complex of robo1/103038694 [ROBO1] + robo4 activates unc5da group, cdc42l2 group, pxnb and git1.
unc5da group inhibits kdr.
git1 inhibits arf6b/arf6a.
arf6b/arf6a activates rac1a group.
pxnb inhibits arf6b/arf6a.
cdc42l2 group activates baiap2b/baiap2a/zgc:158689.
baiap2b/baiap2a/zgc:158689 indirectly activates actb2/actb1.
slit3 binds the complex of robo1/103038694 [ROBO1] + robo4.
ptprdb group (ptprdb, ptprfb, ptprfa, ptprsa, ptprsb, 103034479 [PTPRD]) binds ptprdb group.
ptprdb group activates ppfia4 group (ppfia4, ppfia2, ppfia1, ppfia3, 103045201 [PPFIA]), the complex of caskin1 group (caskin1, caskin2a, 103032093 [CASKIN], si:dkeyp-9d4.3) + caska/caskb and trioa/triob.
ppfia4 group activates erc1a/erc1b, rims1b/103030767 [RIMS1], git1 and grip2b/grip1/grip2a.
trioa/triob activates rhoab group and rac1a group.
lrfn5a/lrfn5b binds ptprdb group.
lrrc4ba/lrrc4bb binds ptprdb group.
lrrc4cb/lrrc4ca binds ptprfb/ptprfa.
ncam2b group (ncam2b, ncam1b, ncam1a, 103027145 [NCAM]) binds cntn2.
l1camb/l1cama binds cntn2.
nrcama/103024007 [NRCAM] binds cntn2.
appa/appb binds cntn2.
ptprz1a binds cntn2.
cntnap2a/cntnap2b activates cntn2.
nphs1 binds nphs1 and kirrel3b/kirrel1a.
kirrel3b/kirrel1a activates 103029908 [CD2AP], tjp1a/tjp1b, nck1b/nck2b/nck2a, the complex of pard3ab/pard3aa + pard6gb group + prkci and caska/caskb.
nck1b/nck2b/nck2a indirectly activates wasla group.
wasla group indirectly activates arpc5a group (arpc5a, arpc5la, arpc5b, arpc5lb, arpc4, arpc4l, arpc3, arpc1a, arpc1b, actr3b, actr3, actr2a, actr2b, zgc:86896, zgc:101810, 103022001 [ARPC2], 103022959 [ARPC2]).
arpc5a group activates actb2/actb1.
tjp1a/tjp1b indirectly activates magi1a group (magi1a, magi1b, magi2b, magi2a).
magi1a group activates actb2/actb1.
103029908 [CD2AP] indirectly activates nphs2.
nphs2 activates trpc6a/trpc6b and actb2/actb1.
nphs1 activates 103029908 [CD2AP], tjp1a/tjp1b, nck1b/nck2b/nck2a and the complex of pard3ab/pard3aa + pard6gb group + prkci.
kirrel3b/kirrel1a binds nphs1 and kirrel3b/kirrel1a.
ntrk3a/ntrk3b binds ptprsa/ptprsb.
ptprsa/ptprsb activates ctnnb1/103034575 [CTNNB1] by dephosphorylation.
ctnnb1/103034575 [CTNNB1] binds 103023785 [CDH1] group (103023785 [CDH1], 111190272 [CDH1], 111190278 [CDH1], 125790024 [CDH1]).
slitrk5 group (slitrk5, slitrk5b, slitrk6, slitrk2, 125789973 [SLITRK1]) binds ptprsa/ptprsb.
il1rapl1b/il1rapl2/il1rapl1a binds ptprdb/103034479 [PTPRD].
ptprdb/103034479 [PTPRD] activates mtss2b group (mtss2b, mtss1, mtss1la, 103035455 [MTSS1], 103044874 [MTSS1]).
103022553 [IL1RAP] binds ptprdb/103034479 [PTPRD].
nlgn4xb group (nlgn4xb, nlgn4xa, nlgn3a, nlgn2b, nlgn2a, nlgn3b, nlgn1) binds ptprdb/103034479 [PTPRD].
mpz binds mpz.
mpz activates pmp22a/pmp22b and mbpa/mbpb.
rhoaa group (rhoab, rhoaa, rhocb, rhoca, rac1a, rac1b, 103029431 [RHOA], 103023232 [RAC1], 111192980 [RAC1], 111194918 [RAC1]) indirectly activates ptk2ab/ptk2aa, bcar1, pxnb and mylk3 group (mylk3, mylka, mylk2, mylk4b, mylk5, mylkb, mylk4a, 103022402 [MYLK]).
rhoaa group activates msnb group (msnb, msna, ezra, 103042331 [RDX]) and actn4/actn1.
actn4/actn1 binds actb2/actb1.
msnb group binds actb2/actb1.
prkcaa group (prkcaa, prkcab, prkcbb, prkcba, prkcg) indirectly activates mapk14b group (mapk14b, mapk11, mapk12b, mapk12a, mapk13, mapk14a, zgc:171775), mapk8a group (mapk8a, mapk9, mapk8b, mapk10) and mapk3/mapk1.
slitrk3b group (slitrk3b, slitrk3a, slitrk2, 125789973 [SLITRK1]) binds ptprdb/103034479 [PTPRD].
nectin3a group (nectin3a, nectin3b, nectin1a, nectin1b, nectin4a, nectin4b) binds nectin1a/nectin1b.
nectin1a/nectin1b activates afdna/103046279 [AF6].
afdna/103046279 [AF6] activates lmo7b/lmo7a, ssx2ipa/si:ch211-286b5.4/107196938 [SSX2IP], actn4/actn1, 103044549 [SORBS1], vclb/vcla and cdc42l2 group.
ssx2ipa/si:ch211-286b5.4/107196938 [SSX2IP] activates actb2/actb1.
lmo7b/lmo7a activates actb2/actb1.
actn4/actn1 activates actb2/actb1.
cdc42l2 group indirectly activates iqgap1.
rap1ab/rap1aa/rap1b indirectly activates iqgap1.
103044549 [SORBS1] activates actb2/actb1.
vclb/vcla activates actb2/actb1.
si:ch1073-15f19.2 binds nectin1a/nectin1b.
nectin3b group (nectin3a, nectin3b, pvrl2l, si:ch73-22o12.1) binds pvrl2l/si:ch73-22o12.1.
pvrl2l/si:ch73-22o12.1 activates afdna/103046279 [AF6].
GD1b/D-Galactosyl-N-acetyl-D-galactosaminyl-(N-acetylneuraminyl)-D-galactosyl-D-glucosylceramide/N-Acetylneuraminyl-D-galactosyl-N-acetyl-D-galactosaminyl-(N-acetylneuraminyl)-D-galactosyl-D-glucosylceramide binds mag/103028671 [MAG]/111195928 [MAG].
mag/103028671 [MAG]/111195928 [MAG] activates tuba5 group and dynll2a/dynll1/dynll2b.
nectin1a group (nectin3a, nectin3b, nectin1a, nectin1b, pvrl2l, nectin4a, nectin4b, si:ch73-22o12.1) binds nectin3a/nectin3b.
nectin3a/nectin3b activates afdna/103046279 [AF6].
nectin1b group (nectin1a, nectin1b, nectin4a, nectin4b) binds nectin4a/nectin4b.
nectin4a/nectin4b activates afdna/103046279 [AF6].
cadm4 group (cadm4, cadm1b, cadm1a, cadm2a, cadm2b, cadm3, nectin1a, nectin1b) binds cadm3.
cadm3 activates caska/caskb, mpp3b group (mpp3b, mpp3a, pals2a, pals2b) and epb41l3a group.
mpp3b group indirectly activates actb2/actb1.
caska/caskb indirectly activates actb2/actb1.
epb41l3a group indirectly activates actb2/actb1.
cadm1b group (cadm1b, cadm1a, cadm2a, cadm2b, nectin3a, nectin3b, cadm3) binds cadm1b/cadm1a.
cadm1b/cadm1a activates caska/caskb, mpp3b group and epb41l3a group.
si:cabz01074946.1 binds si:cabz01074946.1.
si:cabz01074946.1 activates sh2d1aa/sh2d1ab/111193549 [SH2D1A], si:ch73-264p11.1, ptpn6/ptpn11a/ptpn11b, inpp5d and csk/103023502 [CSK].
sh2d1aa/sh2d1ab/111193549 [SH2D1A] activates fynb/fyna/lck.
fynb/fyna/lck activates prkcq and inpp5d by phosphorylation.
inpp5d indirectly activates dok1b group (dok1b, dok1a, dok2, 103043435 [DOK2]).
dok1b group indirectly activates rasa1a.
si:ch73-264p11.1 activates fynb/fyna.
fynb/fyna activates plcg1/plcg2 by phosphorylation.
plcg1/plcg2 indirectly activates Calcium cation.
plcg1/plcg2 indirectly activates mapk3/mapk1.
103042833 [CRTAM] binds cadm1b/cadm1a.
grb2a/grb2b/111188768 [GRB2] activates lcp2a/lcp2b.
grb2a/grb2b/111188768 [GRB2] indirectly activates pik3r3b group (pik3r3b, pik3r3a, pik3r1, pik3cb, pik3ca, pik3cd, 111190801 [PIK3R1_2_3], zgc:158659).
pik3r3b group indirectly activates akt2 group.
akt2 group inhibits foxo1a/foxo1b by phosphorylation.
lcp2a/lcp2b indirectly activates vav3a group (vav3a, vav2, vav3b, vav1).
vav3a group indirectly activates plcg1/plcg2.
grb2a/grb2b/111188768 [GRB2] activates inpp5d.
inpp5d indirectly inhibits map2k1/map2k2b/map2k2a, pik3r3b group and traf6.
103022049 [CD80] binds si:dkey-1h24.6.
si:dkey-1h24.6 activates pik3r3b group and grb2a/grb2b/111188768 [GRB2].
pik3r3b group indirectly activates pdpk1a/pdpk1b.
pdpk1a/pdpk1b indirectly activates akt2 group.
nectin1a/nectin1b binds si:ch1073-15f19.2.
si:ch1073-15f19.2 activates grb2a/grb2b/111188768 [GRB2].

Genes:
103022402: myosin light chain kinase, smooth muscle isoform X1 [K00907; EC 2.7.11.18]
mylk3 (103024505): myosin light chain kinase 3 isoform X1 [K00907; EC 2.7.11.18]
mylka (103026233): myosin light chain kinase, smooth muscle [K00907; EC 2.7.11.18]
mylk2 (103031137): myosin light chain kinase 2, skeletal/cardiac muscle isoform X1 [K00907; EC 2.7.11.18]
mylk4b (103034955): myosin light chain kinase family member 4 isoform X1 [K00907; EC 2.7.11.18]
mylk5 (103036671): myosin light chain kinase, smooth muscle [K00907; EC 2.7.11.18]
mylkb (103040564): myosin light chain kinase, smooth muscle [K00907; EC 2.7.11.18]
mylk4a (103046799): myosin light chain kinase 3 isoform X1 [K00907; EC 2.7.11.18]
pik3cb (103022173): phosphatidylinositol 4,5-bisphosphate 3-kinase catalytic subunit beta isoform [K00922; EC 2.7.1.153]
zgc:158659 (103032909): phosphatidylinositol 4,5-bisphosphate 3-kinase catalytic subunit alpha isoform [K00922; EC 2.7.1.153]
pik3ca (103041606): phosphatidylinositol 4,5-bisphosphate 3-kinase catalytic subunit alpha isoform [K00922; EC 2.7.1.153]
pik3cd (103045036): phosphatidylinositol 4,5-bisphosphate 3-kinase catalytic subunit delta isoform [K00922; EC 2.7.1.153]
plcg1 (103023099): 1-phosphatidylinositol 4,5-bisphosphate phosphodiesterase gamma-1 [K01116; EC 3.1.4.11]
103034575: catenin beta-1 [K02105]
ctnnb1 (103035854): catenin beta-1 isoform X2 [K02105]
pik3r3b (103029972): phosphoinositide-3-kinase, regulatory subunit 3b (gamma) isoform X1 [K02649]
pik3r3a (103035767): phosphatidylinositol 3-kinase regulatory subunit gamma-like [K02649]
pik3r1 (103046618): phosphatidylinositol 3-kinase regulatory subunit alpha isoform X1 [K02649]
111190801: LOW QUALITY PROTEIN: phosphatidylinositol 3-kinase regulatory subunit gamma-like [K02649]
prkcaa (103044047): protein kinase C, alpha, a [K02677; EC 2.7.11.13]
prkcab (111192909): protein kinase C alpha type isoform X1 [K02677; EC 2.7.11.13]
gsk3ba (103021870): glycogen synthase kinase-3 beta isoform X1 [K03083; EC 2.7.11.26]
gsk3bb (103043574): glycogen synthase kinase 3 beta, genome duplicate b isoform X1 [K03083; EC 2.7.11.26]
inpp5d (103032277): phosphatidylinositol 3,4,5-trisphosphate 5-phosphatase 1 [K03084; EC 3.1.3.86]
traf6 (103021325): TNF receptor-associated factor 6 [K03175; EC 2.3.2.27]
fga (111194573): fibrinogen alpha chain-like [K03903]
111194574: fibrinogen alpha chain-like [K03903]
fgb (103025155): fibrinogen beta chain [K03904]
fgg (103036981): fibrinogen gamma chain [K03905]
pard3ab (103031517): partitioning defective protein 3 [K04237]
pard3aa (103041224): partitioning defective protein 3 [K04237]
rasa1a (103035872): ras GTPase-activating protein 1 isoform X1 [K04352]
rap1ab (103022868): ras-related protein rap1ab [K04353]
rap1aa (103047011): RAP1A, member of RAS oncogene family a [K04353]
103022888: fibroblast growth factor receptor homolog 1-like [K04362; EC 2.7.10.1]
fgfr1a (103036914): fibroblast growth factor receptor 1-A isoform X1 [K04362; EC 2.7.10.1]
grb2a (103046713): growth factor receptor-bound protein 2a [K04364]
111188768: growth factor receptor-bound protein 2-like [K04364]
grb2b (111191028): growth factor receptor-bound protein 2b [K04364]
map2k1 (103028644): dual specificity mitogen-activated protein kinase kinase 1 [K04368; EC 2.7.12.2]
map2k2b (103030512): dual specificity mitogen-activated protein kinase kinase 2b [K04369; EC 2.7.12.2]
map2k2a (125782187): dual specificity mitogen-activated protein kinase kinase 2a [K04369; EC 2.7.12.2]
mapk3 (103041389): mitogen-activated protein kinase 3 [K04371; EC 2.7.11.24]
mapk1 (103047585): mitogen-activated protein kinase 1 [K04371; EC 2.7.11.24]
103023232: ras-related protein Rac1-like [K04392]
rac1a (103034053): ras-related C3 botulinum toxin substrate 1 [K04392]
rac1b (111192975): ras-related C3 botulinum toxin substrate 1b isoform X1 [K04392]
111192980: ras-related C3 botulinum toxin substrate 1-like [K04392]
111194918: ras-related C3 botulinum toxin substrate 1-like [K04392]
cdc42l2 (103034468): cell division cycle 42 like 2 [K04393]
103039613: cell division control protein 42 homolog [K04393]
cdc42 (103046070): cell division control protein 42 homolog isoform X1 [K04393]
cdc42l (103047218): cell division cycle 42, like [K04393]
pak1 (103037975): serine/threonine-protein kinase PAK 1 [K04409; EC 2.7.11.1]
pak2b (103022965): serine/threonine-protein kinase PAK 2b isoform X1 [K04410; EC 2.7.11.1]
pak2a (103038595): serine/threonine-protein kinase PAK 2a [K04410; EC 2.7.11.1]
mapk8a (103034138): mitogen-activated protein kinase 8 isoform X3 [K04440; EC 2.7.11.24]
mapk9 (103035319): mitogen-activated protein kinase 9 isoform X1 [K04440; EC 2.7.11.24]
mapk8b (103040580): mitogen-activated protein kinase 8 isoform X1 [K04440; EC 2.7.11.24]
mapk10 (103043065): mitogen-activated protein kinase 10 isoform X1 [K04440; EC 2.7.11.24]
mapk14b (103028137): mitogen-activated protein kinase 14B isoform X1 [K04441; EC 2.7.11.24]
mapk11 (103035641): mitogen-activated protein kinase 11 [K04441; EC 2.7.11.24]
mapk12b (103035956): mitogen-activated protein kinase 12b [K04441; EC 2.7.11.24]
mapk12a (103040333): mitogen-activated protein kinase 12 [K04441; EC 2.7.11.24]
zgc:171775 (103042110): STKc_p38 domain-containing protein [K04441; EC 2.7.11.24]
mapk13 (103043112): mitogen-activated protein kinase 13 [K04441; EC 2.7.11.24]
mapk14a (103046996): mitogen-activated protein kinase 14A isoform X1 [K04441; EC 2.7.11.24]
akt2 (103023390): RAC-beta serine/threonine-protein kinase [K04456; EC 2.7.11.1]
akt3a (103024575): RAC-gamma serine/threonine-protein kinase [K04456; EC 2.7.11.1]
103026930: RAC serine/threonine-protein kinase [K04456; EC 2.7.11.1]
akt3b (103040186): RAC-gamma serine/threonine-protein kinase [K04456; EC 2.7.11.1]
akt1 (103040659): RAC-alpha serine/threonine-protein kinase [K04456; EC 2.7.11.1]
rhoab (103027457): rho-related GTP-binding protein RhoA-B [K04513]
rhoaa (103028705): rho-related GTP-binding protein RhoA-A [K04513]
103029431: transforming protein RhoA [K04513]
rhocb (103031338): rho-related GTP-binding protein RhoA-D [K04513]
rhoca (103035456): ras homolog family member Ca [K04513]
appa (103044691): amyloid-beta A4 protein isoform X1 [K04520]
appb (103046668): amyloid beta A4 protein-like isoform X1 [K04520]
103022553: interleukin 1 receptor accessory protein [K04723]
scn8aa (103039653): voltage-gated sodium channel type VIII alpha [K04840]
scn8ab (103042615): voltage-gated sodium channel type VIII alpha [K04840]
kcna1b (103035797): potassium voltage-gated channel Shaker-related subfamily A member 1 [K04874]
kcna1a (103039047): potassium voltage-gated channel Shaker-related subfamily A member 1 [K04874]
kcna4 (111188195): potassium voltage-gated channel Shaker-related subfamily A member 4 [K04877]
103046217: shaker-related potassium channel tsha2 [K04879]
kcnq2a (103024163): potassium voltage-gated channel KQT-like subfamily member 2 [K04927]
kcnq2b (103035350): potassium voltage-gated channel KQT-like subfamily member 2 [K04927]
kcnq3 (103026023): potassium voltage-gated channel KQT-like subfamily member 3 [K04928]
trpc6a (103025180): transient receptor potential cation channel subfamily C member 6 [K04969]
trpc6b (103030189): transient receptor potential cation channel subfamily C member 6 [K04969]
kdr (103022603): vascular endothelial growth factor receptor 2 [K05098; EC 2.7.10.1]
ntrk3a (103031048): neurotrophic tyrosine kinase, receptor type 3 [K05101; EC 2.7.10.1]
ntrk3b (103046759): neurotrophic tyrosine kinase, receptor type 3 [K05101; EC 2.7.10.1]
il1rapl1b (103031456): interleukin-1 receptor accessory protein-like 1-B isoform X1 [K05170]
il1rapl2 (103033158): X-linked interleukin-1 receptor accessory protein-like 2 [K05170]
il1rapl1a (103047695): interleukin-1 receptor accessory protein-like 1-A isoform X1 [K05170]
103022049: T-lymphocyte activation antigen CD80-like [K05412]
baiap2b (103024023): brain-specific angiogenesis inhibitor 1-associated protein 2 isoform X1 [K05627]
baiap2a (103027763): brain-specific angiogenesis inhibitor 1-associated protein 2-like isoform X1 [K05627]
zgc:158689 (103046806): brain-specific angiogenesis inhibitor 1-associated protein 2-like [K05627]
magi2b (103021433): atrophin-1 interacting protein 1 [K05629]
magi2a (103027045): atrophin-1 interacting protein 1 [K05629]
magi1a (103040795): atrophin-1 interacting protein 3 (BAI1-associated protein 1) [K05631]
magi1b (103045790): atrophin-1 interacting protein 3 (BAI1-associated protein 1) [K05631]
103023785: B-cadherin isoform X6 [K05689]
111190272: cadherin-1-like [K05689]
111190278: cadherin-1 [K05689]
125790024: cadherin-1-like [K05689]
actb2 (103030443): actin, cytoplasmic 2 [K05692]
actb1 (103039558): actin, cytoplasmic 1 [K05692]
